A KEGG organism pathway
Organism: Corynebacterium macclintockiae (Prokaryotes > Bacteria > Actinomycetota > Corynebacterium)
The steps and any description are KEGG's general ones. This genome's genes are matched to them by orthology.
Only part of this genome's gene assignments is listed here.

Reactions:
- L-Methionine => S-Adenosyl-L-methionine. Orthophosphate + Diphosphate + S-Adenosyl-L-methionine <=> ATP + L-Methionine + H2O (R00177, EC 2.5.1.6). Catalysed by S-adenosylmethionine synthetase: metK (ACMX9P_01835), metK (ACMX9P_05395).
- cis-beta-D-Glucosyl-2-hydroxycinnamate => cis-2-Hydroxycinnamate. cis-beta-D-Glucosyl-2-hydroxycinnamate + H2O <=> cis-2-Hydroxycinnamate + D-Glucose (R04998, EC 3.2.1.21). Catalysed by beta-glucosidase: ACMX9P_05835.

This pathway is Biosynthesis of various plant secondary metabolites - Corynebacterium macclintockiae.
KEGG pathway cmal00999
Class: Metabolism > Biosynthesis of other secondary metabolites
